AMP biosynthesis via de novo pathway in Dickeya aquatica

Class: Purine metabolism. Proteins placed by automatic annotation (unreviewed entries).

Sub-pathway: AMP from IMP
Step 1 of 2: adenylosuccinate synthase (EC 6.3.4.4). Genes: purA (DAQ1742_03939, A0A375AGI5)
  IMP + L-aspartate + GTP = N(6)-(1,2-dicarboxyethyl)-AMP + GDP + phosphate + 2 H(+) [RHEA:15753]
Step 2 of 2: adenylosuccinate lyase (EC 4.3.2.2). Genes: purB (DAQ1742_02490, A0A375AB91)
  (2S)-2-[5-amino-1-(5-phospho-beta-D-ribosyl)imidazole-4-carboxamido]succinate = 5-amino-1-(5-phospho-beta-D-ribosyl)imidazole-4-carboxamide + fumarate [RHEA:23920]
  N(6)-(1,2-dicarboxyethyl)-AMP = fumarate + AMP [RHEA:16853]

Not placed at a step:
Other members. Genes: DAQ1742_04227 (A0A375AFW8)
